A KEGG organism pathway
Organism: Campylobacter iguaniorum (Prokaryotes > Bacteria > Campylobacterota > Campylobacter)
Genes are placed on KEGG's reference pathway by orthology. The organism may not use every step.

## Reaction sequence 1
Step 1: Pantothenate => D-4'-Phosphopantothenate. ATP + Pantothenate <=> ADP + D-4'-Phosphopantothenate (R03018, EC 2.7.1.33). Catalysed by type III pantothenate kinase: coaX (CIG1485E_1195).
Step 2: D-4'-Phosphopantothenate => (R)-4'-Phosphopantothenoyl-L-cysteine. CTP + D-4'-Phosphopantothenate + L-Cysteine <=> CMP + Diphosphate + (R)-4'-Phosphopantothenoyl-L-cysteine (R04231, EC 6.3.2.5). Catalysed by phosphopantothenoylcysteine decarboxylase / phosphopantothenate---cysteine ligase: dfp (CIG1485E_0802).
Step 3: (R)-4'-Phosphopantothenoyl-L-cysteine => Pantetheine 4'-phosphate. (R)-4'-Phosphopantothenoyl-L-cysteine <=> Pantetheine 4'-phosphate + CO2 (R03269, EC 4.1.1.36). Catalysed by phosphopantothenoylcysteine decarboxylase / phosphopantothenate---cysteine ligase: dfp.
Step 4: Pantetheine 4'-phosphate <=> Dephospho-CoA. ATP + Pantetheine 4'-phosphate <=> Diphosphate + Dephospho-CoA (R03035, EC 2.7.7.3). Catalysed by pantetheine-phosphate adenylyltransferase: coaD (CIG1485E_0848).
Step 5: Dephospho-CoA => CoA. ATP + Dephospho-CoA <=> ADP + CoA (R00130, EC 2.7.1.24). Catalysed by dephospho-CoA kinase: coaE (CIG1485E_1650).

## Reaction sequence 2 (genes listed for only part of it)
Step 1: L-Valine <=> 3-Methyl-2-oxobutanoic acid. L-Valine + 2-Oxoglutarate <=> 3-Methyl-2-oxobutanoic acid + L-Glutamate (R01214, EC 2.6.1.42). Catalysed by branched-chain amino acid aminotransferase: ilvE (CIG1485E_0316).
Step 2: 3-Methyl-2-oxobutanoic acid => 2-Dehydropantoate. 5,10-Methylenetetrahydrofolate + 3-Methyl-2-oxobutanoic acid + H2O <=> Tetrahydrofolate + 2-Dehydropantoate (R01226, EC 2.1.2.11). Catalysed by 3-methyl-2-oxobutanoate hydroxymethyltransferase: panB (CIG1485E_0564).
Step 3: 2-Dehydropantoate <=> (R)-Pantoate. Reaction R02472. No gene is listed for this step.
Step 4: New starting compound: L-Aspartate => beta-Alanine. L-Aspartate <=> beta-Alanine + CO2 (R00489, EC 4.1.1.11). Catalysed by aspartate 1-decarboxylase: panD (CIG1485E_0111).
Step 5: (R)-Pantoate + beta-Alanine => Pantothenate. ATP + (R)-Pantoate + beta-Alanine <=> AMP + Diphosphate + Pantothenate (R02473, EC 6.3.2.1). Catalysed by pantoate--beta-alanine ligase: panC (CIG1485E_1379).

## Further reactions
* CoA + Apo-[acyl-carrier protein] => Acyl-carrier protein + Adenosine 3',5'-bisphosphate. CoA + Apo-[acyl-carrier protein] <=> Adenosine 3',5'-bisphosphate + Acyl-carrier protein (R01625, EC 2.7.8.7, 2.7.8.-). Catalysed by holo-[acyl-carrier protein] synthase: acpS (CIG1485E_1723); 4'-phosphopantetheinyl transferase: CIG1485E_1676.
* Pyruvate => (S)-2-Acetolactate. (S)-2-Acetolactate + CO2 <=> 2 Pyruvate (R00226, EC 2.2.1.6). Catalysed by acetolactate synthase I/II/III large subunit: ilvI (CIG1485E_1059); acetolactate synthase I/III small subunit: ilvH (CIG1485E_1058).
* (S)-2-Acetolactate => (R)-2,3-Dihydroxy-3-methylbutanoate. (R)-2,3-Dihydroxy-3-methylbutanoate + NADP+ <=> (S)-2-Acetolactate + NADPH + H+ (R04439, EC 1.1.1.86). Catalysed by ketol-acid reductoisomerase: ilvC (CIG1485E_1172).
* (R)-2,3-Dihydroxy-3-methylbutanoate => 3-Methyl-2-oxobutanoic acid. (R)-2,3-Dihydroxy-3-methylbutanoate <=> 3-Methyl-2-oxobutanoic acid + H2O (R04441, EC 4.2.1.9). Catalysed by dihydroxy-acid dehydratase: ilvD (CIG1485E_1637).
* Pantetheine => Pantetheine 4'-phosphate. ATP + Pantetheine <=> ADP + Pantetheine 4'-phosphate (R02971, EC 2.7.1.33). Catalysed by type III pantothenate kinase: coaX.
* N-((R)-Pantothenoyl)-L-cysteine => (R)-4'-Phosphopantothenoyl-L-cysteine. ATP + N-((R)-Pantothenoyl)-L-cysteine <=> ADP + (R)-4'-Phosphopantothenoyl-L-cysteine (R04391, EC 2.7.1.33). Catalysed by type III pantothenate kinase: coaX.

Name of this pathway: Pantothenate and CoA biosynthesis - Campylobacter iguaniorum
KEGG pathway caj00770
Class: Metabolism > Metabolism of cofactors and vitamins

## Modules complete in this genome
* Valine/isoleucine biosynthesis, pyruvate => valine / 2-oxobutanoate => isoleucine (M00019)
* Coenzyme A biosynthesis, pantothenate => CoA (M00120)
